Protein modification > S-glutathionylation > glutaredoxin
Prasinoderma coloniale, MapMan bin assignment (PLAZA 5.0)

Identifier: 18.8.1
Parent bin: Protein modification > S-glutathionylation

Genes assigned to this bin (3):
- PRCOL_00006081
- PRCOL_00005057
- PRCOL_00004650
